Apolipoprotein E, Deficiency or Defect of
Mus musculus, Rat Genome Database disease ontology annotations

Identifier: DOID:9003468
Parent terms: is a lipid metabolism disorder
Child terms with annotated genes: hyperlipoproteinemia type III (5)
Evidence codes: ISO sequence orthology

Genes annotated directly (1):
- Apoe (apolipoprotein E): ISO from ClinVar PMID:10432380

Further genes annotated to more specific terms (4):
- Apoa5 (apolipoprotein A-V)
- Apoc3 (apolipoprotein C-III)
- Ldlr (low density lipoprotein receptor)
- Ldlrap1 (low density lipoprotein receptor adaptor protein 1)
